Organism: Solanum lycopersicum
Source: MapMan bin assignment (MapMan store resource 539)

Genes assigned to this bin (1):
- LOC101244782 (bifunctional dethiobiotin synthetase/7,8-diamino-pelargonic acid aminotransferase, mitochondrial-like)

MapMan bin: Coenzyme metabolism > biotin biosynthesis > bifunctional diaminopelargonic acid (DAPA) aminotransferase and dethiobiotin synthetase
Identifier: 7.6.2
Parent bin: Coenzyme metabolism > biotin biosynthesis
